Organism: Clostridium botulinum A ATCC 3502, genome GCF_000063585.1 (Clostridia); 2 of 2 orthologous groups of one pathway present.

- AsnA, Asparagine synthetase A (COG2502; EC 6.3.1.1): CBO_RS07470 (WP_011949062.1, 340 aa)
- AsnB, Asparagine synthetase B (glutamine-hydrolyzing) (COG0367; EC 6.3.5.4): CBO_RS13265 (WP_011986996.1, 665 aa)

Pathway or system: Asparagine biosynthesis.
